# Biotin metabolism - Streptococcus lingualis
KEGG pathway slin00780
Organism: Streptococcus lingualis (Prokaryotes > Bacteria > Bacilli > Streptococcus)
The steps and any description are KEGG's general ones. This genome's genes are matched to them by orthology.
Only part of this genome's gene assignments is listed here.
Class: Metabolism > Metabolism of cofactors and vitamins

Pimeloyl-ACP biosynthesis, BioC-BioH pathway, malonyl-ACP => pimeloyl-ACP (module M00572, partly present)
(1) Malonyl-[acyl-carrier protein] => Malonyl-[acp] methyl ester. Reaction R09543.
(2) Malonyl-[acp] methyl ester => 3-Ketoglutaryl-[acp] methyl ester. Malonyl-[acp] methyl ester + Malonyl-[acyl-carrier protein] <=> 3-Ketoglutaryl-[acp] methyl ester + CO2 + Acyl-carrier protein (R10115, EC 2.3.1.179). Catalysed by 3-oxoacyl-[acyl-carrier-protein] synthase II: fabF (SM123_08625).
(3) 3-Ketoglutaryl-[acp] methyl ester => 3-Hydroxyglutaryl-[acp] methyl ester. 3-Ketoglutaryl-[acp] methyl ester + NADPH + H+ <=> 3-Hydroxyglutaryl-[acp] methyl ester + NADP+ (R10116, EC 1.1.1.100). Catalysed by 3-oxoacyl-[acyl-carrier protein] reductase: fabG (SM123_08630).
(4) 3-Hydroxyglutaryl-[acp] methyl ester => Enoylglutaryl-[acp] methyl ester. 3-Hydroxyglutaryl-[acp] methyl ester <=> Enoylglutaryl-[acp] methyl ester + H2O (R10117, EC 4.2.1.59). Catalysed by 3-hydroxyacyl-[acyl-carrier-protein] dehydratase: fabZ (SM123_08615).
(5) Enoylglutaryl-[acp] methyl ester => Glutaryl-[acp] methyl ester. Reaction R10118.
(6) Glutaryl-[acp] methyl ester => 3-Ketopimeloyl-[acp] methyl ester. Glutaryl-[acp] methyl ester + Malonyl-[acyl-carrier protein] <=> 3-Ketopimeloyl-[acp] methyl ester + CO2 + Acyl-carrier protein (R10119, EC 2.3.1.179). Catalysed by 3-oxoacyl-[acyl-carrier-protein] synthase II: fabF.
(7) 3-Ketopimeloyl-[acp] methyl ester => 3-Hydroxypimeloyl-[acp] methyl ester. 3-Ketopimeloyl-[acp] methyl ester + NADPH + H+ <=> 3-Hydroxypimeloyl-[acp] methyl ester + NADP+ (R10120, EC 1.1.1.100). Catalysed by 3-oxoacyl-[acyl-carrier protein] reductase: fabG.
(8) 3-Hydroxypimeloyl-[acp] methyl ester => Enoylpimeloyl-[acp] methyl ester. 3-Hydroxypimeloyl-[acp] methyl ester <=> Enoylpimeloyl-[acp] methyl ester + H2O (R10121, EC 4.2.1.59). Catalysed by 3-hydroxyacyl-[acyl-carrier-protein] dehydratase: fabZ.
(9) Enoylpimeloyl-[acp] methyl ester => Pimeloyl-[acyl-carrier protein] methyl ester. Reaction R10122.
(10) Pimeloyl-[acyl-carrier protein] methyl ester => Pimeloyl-[acyl-carrier protein]. Reaction R09725.

Further reactions
- Biotin => Biotinyl-5'-AMP. ATP + Biotin <=> Diphosphate + Biotinyl-5'-AMP (R01074, EC 6.3.4.15). Catalysed by BirA family transcriptional regulator, biotin operon repressor / biotin---[acetyl-CoA-carboxylase] ligase: birA (SM123_04570).
- Biotinyl-5'-AMP => Holo-[carboxylase]. Biotinyl-5'-AMP + Apo-[carboxylase] <=> AMP + Holo-[carboxylase] (R05145, EC 6.3.4.15). Catalysed by BirA family transcriptional regulator, biotin operon repressor / biotin---[acetyl-CoA-carboxylase] ligase: birA.
